Vesicle trafficking > multi-pathway trafficking regulation > vesicle tethering > RAB-GTPase guanyl-nucleotide exchange > RAB-H1 GTPase nucleotide exchange factor (LOT)
Beta vulgaris subsp. vulgaris, MapMan bin assignment (MapMan store resource 534)

Identifier: 22.5.2.3.1
Parent bin: Vesicle trafficking > multi-pathway trafficking regulation > vesicle tethering > RAB-GTPase guanyl-nucleotide exchange

Genes assigned to this bin (1):
- bv9_203090_omzr
